Styrene degradation - Leucobacter tenebrionis
KEGG pathway ltn00643
Organism: Leucobacter tenebrionis (Prokaryotes > Bacteria > Actinomycetota > Leucobacter)
Projected from a reference pathway through KEGG orthologs, so not all of it need apply to this organism.
Class: Metabolism > Xenobiotics biodegradation and metabolism

Reactions:
- Acrylamide => Acrylic acid. Acrylic acid + Ammonia <=> Acrylamide + H2O (R05551, EC 3.5.1.4). Catalysed by amidase: KVY00_07220, KVY00_07260, KVY00_08935, KVY00_13870.
- 3-Vinylcatechol => 2-Hydroxy-6-oxoocta-2,4,7-trienoate. 3-Vinylcatechol + Oxygen <=> 2-Hydroxy-6-oxoocta-2,4,7-trienoate (R05404, EC 1.13.11.2). Catalysed by catechol 2,3-dioxygenase: KVY00_08190.
- 2-Phenylacetamide => Phenylacetic acid. 2-Phenylacetamide + H2O <=> Phenylacetic acid + Ammonia (R02540, EC 3.5.1.4). Catalysed by amidase: KVY00_07220, KVY00_07260, KVY00_08935, KVY00_13870.
